External stimuli response > light > UV-A/blue light > phototropin-mediated photoperception > phototropin signalling factor (RPT2)
Arabidopsis thaliana, MapMan bin assignment (PLAZA 5.0)

Identifier: 26.1.2.2.4
Parent bin: External stimuli response > light > UV-A/blue light > phototropin-mediated photoperception

Genes assigned to this bin (1):
- RPT2 (Phototropic-responsive NPH3 family protein)
